GTF3C4: predicted functional interactions
Reactome functional interaction network. Organism: Homo sapiens.

- GTF3C4 has a predicted functional interaction (classifier score) with BRD3 (0.90), CBX3 (0.89), NPM1 (0.88), TOP1 (0.88).